CTP biosynthesis via de novo pathway in Candidatus Rickettsiella viridis

Class: Pyrimidine metabolism. Proteins placed by automatic annotation (unreviewed entries).

Sub-pathway: UDP from UMP (UMPK route)
Step 1 of 1: UMP kinase (EC 2.7.4.22). Genes: pyrH (RVIR1_08660, A0A2Z5UUV6)
  UMP + ATP = UDP + ADP [RHEA:24400]

Sub-pathway: CTP from UDP
Step 2 of 2: CTP synthase (glutamine hydrolyzing) (EC 6.3.4.2). Genes: pyrG (RVIR1_05340, A0A2Z5UU33)
  UTP + L-glutamine + ATP + H2O = CTP + L-glutamate + ADP + phosphate + 2 H(+) [RHEA:26426]
  L-glutamine + H2O = L-glutamate + NH4(+) [RHEA:15889]
  UTP + NH4(+) + ATP = CTP + ADP + phosphate + 2 H(+) [RHEA:16597]
